Pathway: Toll and Imd signaling pathway - Scomber japonicus (chub mackerel)
KEGG pathway sjo04624
Organism: Scomber japonicus (chub mackerel) (Eukaryotes > Animals > Fishes > other Teleostei)
The steps and any description are KEGG's general ones. This genome's genes are matched to them by orthology.
Class: Organismal Systems > Immune system

Interactions and regulation (reference wiring, genes placed by orthology)
* irak4 binds myd88 and irak1.
* irak1 activates nfkbiab/nfkbiaa by phosphorylation.
* nfkbiab/nfkbiaa binds rel.
* fbxw11a activates nfkbiab/nfkbiaa by ubiquitination.
* duox activates Hydrogen peroxide.
* ube2d2 group (ube2d2, ube2d4, ube2d1b, 128363229 [UBE2D], 128372581 [UBE2D], 128375152 [UBE2D]) binds ube2v1/ube2v2/128357409 [UBE2V] and birc2.
* ube2v1/ube2v2/128357409 [UBE2V] binds ube2na/ube2nb.
* birc2 binds ube2na/ube2nb.
* birc2 binds casp10 group (casp10, casp8, 128369370 [CASP8], 128369371 [CASP8], 128369372 [CASP8], 128369579 [CASP8], 128369580 [CASP8], 128379498 [CASP8]) (ubiquitination).
* casp10 group binds fadd.
* map3k7/128375393 [MAP3K7] activates map2k7 by phosphorylation.
* map3k7/128375393 [MAP3K7] binds tab2.
* map2k7 activates mapk9 group (mapk9, mapk8a, mapk10, mapk8b) by phosphorylation.
* ikbkb activates nfkb1 by phosphorylation.
* faf1 inhibits nfkb1.

Genes
* 128364656: N-acetylmuramoyl-L-alanine amidase-like [K01446]
* fadd (128358553): FAS-associated death domain protein [K02373]
* nfkb1 (128363235): nuclear factor NF-kappa-B p105 subunit [K02580]
* fbxw11a (128363118): F-box and WD repeat domain-containing 11-A [K03362]
* casp10 (128368396): caspase-8 isoform X1 [K04398; EC 3.4.22.61]
* casp8 (128369365): caspase-8 [K04398; EC 3.4.22.61]
* 128369370: caspase-8-like [K04398; EC 3.4.22.61]
* 128369371: caspase-8-like [K04398; EC 3.4.22.61]
* 128369372: caspase-8-like [K04398; EC 3.4.22.61]
* 128369579: caspase-8-like [K04398; EC 3.4.22.61]
* 128369580: caspase-8-like [K04398; EC 3.4.22.61]
* 128379498: caspase-8-like [K04398; EC 3.4.22.61]
* tab2 (128377212): TAK1-binding protein 2 [K04404]
* 128375393: mitogen-activated protein kinase kinase kinase 7-like isoform X1 [K04427; EC 2.7.11.25]
* map3k7 (128376681): mitogen-activated protein kinase kinase kinase 7 [K04427; EC 2.7.11.25]
* map3k4 (128372778): mitogen-activated protein kinase kinase kinase 4 isoform X1 [K04428; EC 2.7.11.25]
* map2k7 (128364664): dual specificity mitogen-activated protein kinase kinase 7 isoform X1 [K04431; EC 2.7.12.2]
* mapk9 (128362500): mitogen-activated protein kinase 9 [K04440; EC 2.7.11.24]
* mapk8a (128372422): mitogen-activated protein kinase 8 isoform X1 [K04440; EC 2.7.11.24]
* mapk10 (128380720): mitogen-activated protein kinase 10 isoform X1 [K04440; EC 2.7.11.24]
* mapk8b (128380895): mitogen-activated protein kinase 8 isoform X1 [K04440; EC 2.7.11.24]
* mapk11 (128353352): mitogen-activated protein kinase 11 [K04441; EC 2.7.11.24]
* mapk12b (128353353): mitogen-activated protein kinase 12b [K04441; EC 2.7.11.24]
* mapk14b (128356300): mitogen-activated protein kinase 14B isoform X1 [K04441; EC 2.7.11.24]
* zgc:171775 (128356751): STKc_p38 domain-containing protein [K04441; EC 2.7.11.24]
* mapk13 (128357032): mitogen-activated protein kinase 13 [K04441; EC 2.7.11.24]
* mapk14a (128357953): mitogen-activated protein kinase 14A isoform X1 [K04441; EC 2.7.11.24]
* mapk12a (128358284): mitogen-activated protein kinase 12 [K04441; EC 2.7.11.24]
* jun (128362425): transcription factor AP-1 [K04448]
* 128368559: transcription factor Jun-like [K04448]
* june (128380084): junE proto-oncogene, AP-1 transcription factor subunit [K04448]
* myd88 (128382440): myeloid differentiation primary response protein MyD88 [K04729]
* irak1 (128357703): interleukin-1 receptor-associated kinase 1 [K04730; EC 2.7.11.1]
* irak4 (128358636): interleukin-1 receptor-associated kinase 4 [K04733; EC 2.7.11.1]
* nfkbiab (128375182): nuclear factor of kappa light polypeptide gene enhancer in B-cells inhibitor, alpha b [K04734]
* nfkbiaa (128376728): nuclear factor of kappa light polypeptide gene enhancer in B-cells inhibitor, alpha a [K04734]
* 128363229: ubiquitin-conjugating enzyme E2 2-like isoform X1 [K06689; EC 2.3.2.23]
* ube2d2 (128363395): ubiquitin-conjugating enzyme E2 D2 [K06689; EC 2.3.2.23]
* ube2d4 (128364561): ubiquitin-conjugating enzyme E2 D4 [K06689; EC 2.3.2.23]
* 128372581: ubiquitin-conjugating enzyme E2 D4-like [K06689; EC 2.3.2.23]
* 128375152: ubiquitin-conjugating enzyme E2 D2-like [K06689; EC 2.3.2.23]
* ube2d1b (128381030): ubiquitin-conjugating enzyme E2 D1b [K06689; EC 2.3.2.23]
* ikbkb (128364098): inhibitor of nuclear factor kappa-B kinase subunit beta [K07209; EC 2.7.11.10]
* rel (128373024): proto-oncogene c-Rel [K09254]
* 128365885: ankyrin-2 [K09255]
* ank2b (128384385): ankyrin-2 [K09255]
* ube2na (128358546): ubiquitin-conjugating enzyme E2Na [K10580; EC 2.3.2.23]
* ube2nb (128385236): ubiquitin-conjugating enzyme E2Nb [K10580; EC 2.3.2.23]
* ube2v1 (128355171): ubiquitin-conjugating enzyme E2 variant [K10704]
* 128357409: ubiquitin-conjugating enzyme E2 variant [K10704]
* ube2v2 (128369660): ubiquitin-conjugating enzyme E2 variant [K10704]
* duox (128359313): dual oxidase 1 [K13411; EC 1.6.3.1, 1.11.1.-]
* birc2 (128371880): baculoviral IAP repeat-containing protein 2 [K16060]
* faf1 (128362225): FAS-associated factor 1 [K20703]
